Organism: Durio zibethinus
Source: MapMan bin assignment (PLAZA 5.0)

Genes assigned to this bin (5):
Duzib160G0766, Duzib192G0570, Duzib235G1032, Duzib235G1158, Duzib268G0322

MapMan bin: Solute transport > primary active transport > P-type ATPase superfamily > P4 family > phospholipid flippase complex > regulatory component ALIS
Identifier: 24.1.2.4.1.2
Parent bin: Solute transport > primary active transport > P-type ATPase superfamily > P4 family > phospholipid flippase complex
